UMP biosynthesis via salvage pathway in Torulaspora globosa

Class: Pyrimidine metabolism. Proteins placed by automatic annotation (unreviewed entries).

Sub-pathway: UMP from uridine
Step 1 of 1: uridine/cytidine kinase (EC 2.7.1.48). Genes: HG537_0F00960 (A0A7H9HXT1)
  uridine + ATP = UMP + ADP + H(+) [RHEA:16825]
  cytidine + ATP = CMP + ADP + H(+) [RHEA:24674]
Step 1 of 1: uridine/cytidine kinase (EC 2.7.1.48). Genes: HG536_0A08780 (A0A7G3ZC25)
  cytidine + ATP = CMP + ADP + H(+) [RHEA:24674]
  uridine + ATP = UMP + ADP + H(+) [RHEA:16825]
